A KEGG organism pathway
Organism: Kwoniella pini (Eukaryotes > Fungi > Basidiomycetes > Tremellomycetes)
Projected from a reference pathway through KEGG orthologs, so not all of it need apply to this organism.

Reaction sequence 1
Step 1: L-Glutamate => 4-Aminobutanoate. L-Glutamate <=> 4-Aminobutanoate + CO2 (R00261, EC 4.1.1.15). Catalysed by glutamate decarboxylase: I206_101015 (30168680).
Step 2: 4-Aminobutanoate <=> Succinate semialdehyde. 4-Aminobutanoate + 2-Oxoglutarate <=> Succinate semialdehyde + L-Glutamate (R01648, EC 2.6.1.19). Catalysed by 4-aminobutyrate aminotransferase: I206_100341 (30169353), I206_101713 (30174689); 4-aminobutyrate aminotransferase / (S)-3-amino-2-methylpropionate transaminase: I206_107508 (30174205).
Step 3: Succinate semialdehyde => Succinate. Succinate semialdehyde + NAD+ + H2O <=> Succinate + NADH + H+ (R00713, EC 1.2.1.16). Catalysed by succinate-semialdehyde dehydrogenase / glutarate-semialdehyde dehydrogenase: I206_101710 (30174692), I206_101590 (30174809). Alternatively: Succinate semialdehyde + NADP+ + H2O <=> Succinate + NADPH + H+ (R00714, EC 1.2.1.16, 1.2.1.79). Catalysed by succinate-semialdehyde dehydrogenase / glutarate-semialdehyde dehydrogenase: I206_101710, I206_101590.

Reaction sequence 2 (genes listed for only part of it)
Step 1: Acetyl-CoA <=> Acetoacetyl-CoA. 2 Acetyl-CoA <=> CoA + Acetoacetyl-CoA (R00238, EC 2.3.1.9). Catalysed by acetyl-CoA C-acetyltransferase: I206_102388 (30171104).
Step 2: Acetoacetyl-CoA + Acetyl-CoA => (S)-3-Hydroxy-3-methylglutaryl-CoA. (S)-3-Hydroxy-3-methylglutaryl-CoA + CoA <=> Acetyl-CoA + H2O + Acetoacetyl-CoA (R01978, EC 2.3.3.10). Catalysed by hydroxymethylglutaryl-CoA synthase: I206_103014 (30170349).
Step 3: (S)-3-Hydroxy-3-methylglutaryl-CoA => Acetoacetate + Acetyl-CoA. (S)-3-Hydroxy-3-methylglutaryl-CoA <=> Acetyl-CoA + Acetoacetate (R01360, EC 4.1.3.4). Catalysed by hydroxymethylglutaryl-CoA lyase: I206_102254 (30175993).
Step 4: Acetoacetate <=> (R)-3-Hydroxybutanoate. Reaction R01361. No gene is listed for this step.
Step 5: From the product of step 3: Acetoacetate => Acetone. Reaction R01366. No gene is listed for this step.

Further reactions
- Acetoacetate <=> Acetoacetyl-CoA. Succinyl-CoA + Acetoacetate <=> Succinate + Acetoacetyl-CoA (R00410, EC 2.8.3.5). Catalysed by 3-oxoacid CoA-transferase: I206_106061 (30173253).
- Acetoacetate => Acetoacetyl-CoA. ATP + Acetoacetate + CoA <=> AMP + Diphosphate + Acetoacetyl-CoA (R01357, EC 6.2.1.16). Catalysed by acetoacetyl-CoA synthetase: I206_105649 (30171819).
- Pyruvate => (S)-2-Acetolactate. (S)-2-Acetolactate + CO2 <=> 2 Pyruvate (R00226, EC 2.2.1.6). Catalysed by acetolactate synthase I/II/III large subunit: I206_104222 (30172569); acetolactate synthase I/III small subunit: I206_104864 (30170773).
- Crotonoyl-CoA <=> (S)-3-Hydroxybutanoyl-CoA. (S)-3-Hydroxybutanoyl-CoA <=> Crotonoyl-CoA + H2O (R03026, EC 4.2.1.17). Catalysed by enoyl-CoA hydratase: I206_103821 (30176142).
- (S)-3-Hydroxybutanoyl-CoA <=> Acetoacetyl-CoA. (S)-3-Hydroxybutanoyl-CoA + NAD+ <=> Acetoacetyl-CoA + NADH + H+ (R01975, EC 1.1.1.35). Catalysed by 3-hydroxyacyl-CoA dehydrogenase: I206_106014 (30173206).
- (S)-3-Hydroxybutanoyl-CoA <=> Acetoacetyl-CoA. (S)-3-Hydroxybutanoyl-CoA + NADP+ <=> Acetoacetyl-CoA + NADPH + H+ (R01976, EC 1.1.1.157). Catalysed by 3-hydroxybutyryl-CoA dehydrogenase: I206_106187 (30173381).
- 2-Oxoglutarate => 2-Hydroxyglutarate. 2-Hydroxyglutarate + FAD <=> 2-Oxoglutarate + FADH2 (R03534, EC 1.1.99.2). Catalysed by 2-hydroxyglutarate dehydrogenase: I206_106540 (30176297).

Name of this pathway: Butanoate metabolism - Kwoniella pini
KEGG pathway kpin00650
Class: Metabolism > Carbohydrate metabolism

Modules complete in this genome
- GABA (gamma-Aminobutyrate) shunt (M00027)
